Organism: Neonectria ditissima. Proteins placed by automatic annotation (unreviewed entries).

Sub-pathway: (S)-allantoin from urate
Step 1 of 3: factor independent urate hydroxylase (EC 1.7.3.3). Genes: AK830_g11681 (A0A0P7B4M9)
  urate + O2 + H2O = 5-hydroxyisourate + H2O2 [RHEA:21368]

Pathway: urate degradation (purine metabolism) in Neonectria ditissima.
